# Protein translocation > chloroplast > inner envelope TIC translocation system > AAA-ATPase motor complex > malate dehydrogenase component

Organism: Lonicera japonica
Source: MapMan bin assignment (PLAZA 5.0)

Genes assigned to this bin (1):
- Lj5P110T53

Identifier: 23.1.3.4.3
Parent bin: Protein translocation > chloroplast > inner envelope TIC translocation system > AAA-ATPase motor complex
